A KEGG organism pathway
Organism: Acidipropionibacterium acidipropionici ATCC 4875 (Prokaryotes > Bacteria > Actinomycetota > Acidipropionibacterium)
The steps and any description are KEGG's general ones. This genome's genes are matched to them by orthology.

Reaction sequence 1
Step 1: Propanoyl-CoA => (S)-Methylmalonyl-CoA. ATP + Propanoyl-CoA + HCO3- <=> ADP + Orthophosphate + (S)-Methylmalonyl-CoA (R01859, EC 6.4.1.3). Catalysed by acetyl-CoA/propionyl-CoA/long-chain acyl-CoA carboxylase, biotin carboxylase, biotin carboxyl carrier protein: PACID_24270; propionyl-CoA/long-chain acyl-CoA carboxylase carboxyl transferase subunit: PACID_24180.
Step 2: (S)-Methylmalonyl-CoA <=> (R)-Methylmalonyl-CoA. (R)-Methylmalonyl-CoA <=> (S)-Methylmalonyl-CoA (R02765, EC 5.1.99.1). Catalysed by methylmalonyl-CoA/ethylmalonyl-CoA epimerase: mce (PACID_19260).
Step 3: (R)-Methylmalonyl-CoA <=> Succinyl-CoA (R00833, EC 5.4.99.2). Catalysed by methylmalonyl-CoA mutase: mutA (PACID_11200), PACID_11210.

Further reactions
L-Leucine <=> 4-Methyl-2-oxopentanoate. L-Leucine + 2-Oxoglutarate <=> 4-Methyl-2-oxopentanoate + L-Glutamate (R01090, EC 2.6.1.42). Catalysed by branched-chain amino acid aminotransferase: ilvE (PACID_20590).
4-Methyl-2-oxopentanoate + Thiamin diphosphate => 3-Methyl-1-hydroxybutyl-ThPP. 4-Methyl-2-oxopentanoate + Thiamin diphosphate <=> 3-Methyl-1-hydroxybutyl-ThPP + CO2 (R07601, EC 1.2.4.4). Catalysed by 2-oxoisovalerate dehydrogenase E1 component subunit alpha: pdhA (PACID_31120); 2-oxoisovalerate dehydrogenase E1 component subunit beta: PACID_31110.
3-Methyl-1-hydroxybutyl-ThPP + Enzyme N6-(lipoyl)lysine <=> [Dihydrolipoyllysine-residue (2-methylpropanoyl)transferase] S-(3-methylbutanoyl)dihydrolipoyllysine + Thiamin diphosphate (R07602, EC 1.2.4.4). Catalysed by 2-oxoisovalerate dehydrogenase E1 component subunit alpha: pdhA; 2-oxoisovalerate dehydrogenase E1 component subunit beta: PACID_31110.
[Dihydrolipoyllysine-residue (2-methylpropanoyl)transferase] S-(3-methylbutanoyl)dihydrolipoyllysine => 3-Methylbutanoyl-CoA + Enzyme N6-(dihydrolipoyl)lysine. 3-Methylbutanoyl-CoA + Enzyme N6-(dihydrolipoyl)lysine <=> CoA + [Dihydrolipoyllysine-residue (2-methylpropanoyl)transferase] S-(3-methylbutanoyl)dihydrolipoyllysine (R04097, EC 2.3.1.168). Catalysed by 2-oxoisovalerate dehydrogenase E2 component (dihydrolipoyl transacylase): PACID_31100.
Enzyme N6-(dihydrolipoyl)lysine => Enzyme N6-(lipoyl)lysine. Enzyme N6-(dihydrolipoyl)lysine + NAD+ <=> Enzyme N6-(lipoyl)lysine + NADH + H+ (R07618, EC 1.8.1.4). Catalysed by dihydrolipoyl dehydrogenase: PACID_16890.
3-Methyl-2-oxobutanoic acid + Thiamin diphosphate => 2-Methyl-1-hydroxypropyl-ThPP. 3-Methyl-2-oxobutanoic acid + Thiamin diphosphate <=> 2-Methyl-1-hydroxypropyl-ThPP + CO2 (R07599, EC 1.2.4.4). Catalysed by 2-oxoisovalerate dehydrogenase E1 component subunit alpha: pdhA; 2-oxoisovalerate dehydrogenase E1 component subunit beta: PACID_31110.
2-Methyl-1-hydroxypropyl-ThPP + Enzyme N6-(lipoyl)lysine <=> [Dihydrolipoyllysine-residue (2-methylpropanoyl)transferase] S-(2-methylpropanoyl)dihydrolipoyllysine + Thiamin diphosphate (R07600, EC 1.2.4.4). Catalysed by 2-oxoisovalerate dehydrogenase E1 component subunit alpha: pdhA; 2-oxoisovalerate dehydrogenase E1 component subunit beta: PACID_31110.
(S)-3-Methyl-2-oxopentanoic acid + Thiamin diphosphate => 2-Methyl-1-hydroxybutyl-ThPP. (S)-3-Methyl-2-oxopentanoic acid + Thiamin diphosphate <=> 2-Methyl-1-hydroxybutyl-ThPP + CO2 (R07603, EC 1.2.4.4). Catalysed by 2-oxoisovalerate dehydrogenase E1 component subunit alpha: pdhA; 2-oxoisovalerate dehydrogenase E1 component subunit beta: PACID_31110.
Enzyme N6-(lipoyl)lysine + 2-Methyl-1-hydroxybutyl-ThPP => [Dihydrolipoyllysine-residue (2-methylpropanoyl)transferase] S-(2-methylbutanoyl)dihydrolipoyllysine + Thiamin diphosphate. 2-Methyl-1-hydroxybutyl-ThPP + Enzyme N6-(lipoyl)lysine <=> [Dihydrolipoyllysine-residue (2-methylpropanoyl)transferase] S-(2-methylbutanoyl)dihydrolipoyllysine + Thiamin diphosphate (R07604, EC 1.2.4.4). Catalysed by 2-oxoisovalerate dehydrogenase E1 component subunit alpha: pdhA; 2-oxoisovalerate dehydrogenase E1 component subunit beta: PACID_31110.
[Dihydrolipoyllysine-residue (2-methylpropanoyl)transferase] S-(2-methylbutanoyl)dihydrolipoyllysine => (S)-2-Methylbutanoyl-CoA + Enzyme N6-(dihydrolipoyl)lysine. (S)-2-Methylbutanoyl-CoA + Enzyme N6-(dihydrolipoyl)lysine <=> CoA + [Dihydrolipoyllysine-residue (2-methylpropanoyl)transferase] S-(2-methylbutanoyl)dihydrolipoyllysine (R03174, EC 2.3.1.168). Catalysed by 2-oxoisovalerate dehydrogenase E2 component (dihydrolipoyl transacylase): PACID_31100.
[Dihydrolipoyllysine-residue (2-methylpropanoyl)transferase] S-(2-methylpropanoyl)dihydrolipoyllysine => 2-Methylpropanoyl-CoA + Enzyme N6-(dihydrolipoyl)lysine. 2-Methylpropanoyl-CoA + Enzyme N6-(dihydrolipoyl)lysine <=> CoA + [Dihydrolipoyllysine-residue (2-methylpropanoyl)transferase] S-(2-methylpropanoyl)dihydrolipoyllysine (R02662, EC 2.3.1.168). Catalysed by 2-oxoisovalerate dehydrogenase E2 component (dihydrolipoyl transacylase): PACID_31100.
L-Valine <=> 3-Methyl-2-oxobutanoic acid. L-Valine + 2-Oxoglutarate <=> 3-Methyl-2-oxobutanoic acid + L-Glutamate (R01214, EC 2.6.1.42). Catalysed by branched-chain amino acid aminotransferase: ilvE.
2-Methyl-3-oxopropanoate => Propanoyl-CoA. 2-Methyl-3-oxopropanoate + CoA + NAD+ <=> Propanoyl-CoA + CO2 + NADH + H+ (R00922, EC 1.2.1.27). Catalysed by malonate-semialdehyde dehydrogenase (acetylating) / methylmalonate-semialdehyde dehydrogenase: iolA (PACID_01320), mmsA (PACID_34160).
L-Isoleucine <=> (S)-3-Methyl-2-oxopentanoic acid. L-Isoleucine + 2-Oxoglutarate <=> (S)-3-Methyl-2-oxopentanoic acid + L-Glutamate (R02199, EC 2.6.1.42). Catalysed by branched-chain amino acid aminotransferase: ilvE.
L-3-Aminoisobutanoate <=> (S)-Methylmalonate semialdehyde. L-3-Aminoisobutanoate + 2-Oxoglutarate <=> (S)-Methylmalonate semialdehyde + L-Glutamate (R04188, EC 2.6.1.22). Catalysed by 4-aminobutyrate aminotransferase / (S)-3-amino-2-methylpropionate transaminase / 5-aminovalerate transaminase: gabT (PACID_11850).

The pathway described above: Valine, leucine and isoleucine degradation - Acidipropionibacterium acidipropionici ATCC 4875
KEGG pathway pbo00280
Class: Metabolism > Amino acid metabolism
